Organism: Vanilla planifolia
Source: MapMan bin assignment (PLAZA 5.0)

Genes assigned to this bin (1):
- HPP92_022800

MapMan bin: Solute transport > carrier-mediated transport > IT superfamily > DASS family > di-/tricarboxylate transporter (TDT)
Identifier: 24.2.7.1.1
Parent bin: Solute transport > carrier-mediated transport > IT superfamily > DASS family
